Alginate biosynthesis in Actinophytocola oryzae

Class: Glycan biosynthesis. Proteins placed by automatic annotation (unreviewed entries).

Other members. Genes: CLV71_106244 (A0A4R7VNN5)
